Glycolysis in Candidatus Accumulibacter similis

Genome GCA_013347225.1 (Betaproteobacteria); 11 of 18 orthologous groups present.

- Glk, Glucokinase (COG0837; EC 2.7.1.2): HT579_03185 (QKS28042.1, 321 aa)
- Pgi, Glucose-6-phosphate isomerase (COG0166; EC 5.3.1.9): HT579_17215 (QKS30498.1, 544 aa)
- PfkA, 6-phosphofructokinase, ATP- or PPi-dependent (COG0205; EC 2.7.1.11;EC 2.7.1.90): HT579_14465 (QKS30016.1, 568 aa)
- RbsK, 6-phosphofructokinase, ribokinase family (COG0524; EC 2.7.1.11): HT579_01550 (QKS27761.1, 311 aa)
- Fba, Fructose bisphosphate aldolase, class II (COG0191; EC 4.1.2.13): HT579_14460 (QKS30015.1, 357 aa), HT579_20100 (QKS31016.1, 354 aa)
- TpiA, Triosephosphate isomerase (COG0149; EC 5.3.1.1): HT579_18905 (QKS30807.1, 255 aa)
- GapA, Glyceraldehyde-3-phosphate dehydrogenase (COG0057; EC 1.2.1.12): HT579_08050 (QKS28872.1, 336 aa), HT579_20090 (QKS31014.1, 332 aa)
- Pgk, 3-phosphoglycerate kinase (COG0126; EC 2.7.2.3): HT579_18910 (QKS30808.1, 418 aa)
- GpmI, Phosphoglycerate mutase, BPG-independent (COG0696; EC 5.4.2.12): HT579_18900 (QKS30806.1, 548 aa)
- Eno, Enolase (COG0148; EC 4.2.1.11): HT579_08060 (QKS31563.1, 432 aa), HT579_10385 (QKS29276.1, 427 aa)
- PykF, Pyruvate kinase (COG0469; EC 2.7.1.40): HT579_01025 (QKS27671.1, 470 aa), HT579_20095 (QKS31015.1, 479 aa)
Not found in this genome: Hxk (COG5026), OxdD (COG2140), Pfk2 (COG4809), Fba1 (COG3588), FbaB (COG1830), GpmA (COG0588), ApgM (COG3635)
